A KEGG organism pathway
Organism: Acetoanaerobium sticklandii (Prokaryotes > Bacteria > Clostridia > Acetoanaerobium)
The steps and any description are KEGG's general ones. This genome's genes are matched to them by orthology.

## Interactions and regulation (reference wiring, genes placed by orthology)
  Key: -> activation, -| inhibition, => induced expression, =| repressed expression, --- binding, -+- dissociation, ..> indirect effect, -/- lost interaction, ... state change.
  cheA -> cheY/CLOST_2381 [cheY]; cheB; CLOST_1588 [cheV] (phosphorylation)
  cheB -> CLOST_0031 [mcp] group (CLOST_0031 [mcp], CLOST_0032 [mcp], CLOST_0099 [mcp], CLOST_0176 [mcp], CLOST_0234 [mcp], CLOST_0331 [mcp], CLOST_0340 [mcp], CLOST_0406 [mcp], CLOST_0407 [mcp], CLOST_0609 [mcp], CLOST_0610 [mcp], CLOST_0761 [mcp], CLOST_0961 [mcp], CLOST_1138 [mcp], CLOST_2151 [mcp], CLOST_2226 [mcp], CLOST_2436 [mcp], CLOST_2437 [mcp]) (demethylation, inhibition)
  CLOST_0031 [mcp] group -> the complex of cheW/CLOST_1930 [cheW] + cheA
  cheY/CLOST_2381 [cheY] ..> the complex of fliY + fliM + fliG
  cheY/CLOST_2381 [cheY] -+- cheC/CLOST_2382 [cheC]
  cheC/CLOST_2382 [cheC] --- cheD
  cheD -> CLOST_0031 [mcp] group
  the complex of fliY + fliM + fliG ..> the complex of ytxD + motB
  cheR -> CLOST_0031 [mcp] group (methylation, inhibition)
  cheX -| cheY/CLOST_2381 [cheY] (dephosphorylation)
  fliY -| cheY/CLOST_2381 [cheY] (dephosphorylation)
  D-Ribose -> rbsB

## Genes
  CLOST_0031: Methyl-accepting chemotaxis sensory transducer precursor [K03406]
  CLOST_0032: Membrane associated methyl-accepting chemotaxis protein (With HAMP domain) [K03406]
  CLOST_0099: exported protein of unknown function [K03406]
  CLOST_0176: Methyl-accepting chemotaxis sensory transducer precursor [K03406]
  CLOST_0234: Methyl-accepting chemotaxis sensory transducer precursor [K03406]
  CLOST_0331: protein of unknown function [K03406]
  CLOST_0340: protein of unknown function [K03406]
  CLOST_0406: Methyl-accepting chemotaxis sensory transducer precursor [K03406]
  CLOST_0407: Methyl-accepting chemotaxis sensory transducer [K03406]
  CLOST_0609: protein of unknown function [K03406]
  CLOST_0610: conserved exported protein of unknown function [K03406]
  CLOST_0761: protein of unknown function [K03406]
  CLOST_0961: Histidine kinase, HAMP region:chemotaxis sensory transducer precursor [K03406]
  CLOST_1138: putative Methyl-accepting chemotaxis protein [K03406]
  CLOST_2151: exported protein of unknown function [K03406]
  CLOST_2226: Methyl-accepting chemotaxis sensory transducer precursor [K03406]
  CLOST_2436: Methyl-accepting chemotaxis sensory transducer [K03406]
  CLOST_2437: Methyl-accepting chemotaxis sensory transducer [K03406]
  rbsB (CLOST_2410): D-ribose transporter subunit; periplasmic-binding compoent of ABC superfamily [K10439]
  cheA (CLOST_1714): fused chemotactic sensory histidine kinase in two-component regulatory system with CheB and CheY: sensory histidine kinase; signal sensing protein [K03407; EC 2.7.13.3]
  cheW (CLOST_1713): purine-binding chemotaxis protein [K03408]
  CLOST_1930: putative CheW protein [K03408]
  cheY (CLOST_1725): regulator of chemotaxis and motility [K03413]
  CLOST_2381: Response regulator receiver protein [K03413]
  cheC (CLOST_1712): CheC chemotaxis protein [K03410]
  CLOST_2382: CheC, inhibitor of MCP methylation [K03410]
  cheX (CLOST_1622): Chemotaxis protein CheX [K03409]
  cheB (CLOST_1715): fused chemotaxis regulator; protein-glutamate methylesterase in two-component regulatory system with CheA [K03412; EC 3.1.1.61, 3.5.1.44]
  CLOST_1588: Chemotaxis protein cheV [K03415]
  cheD (CLOST_1711): CheD [K03411; EC 3.5.1.44]
  cheR (CLOST_1464): CheR [K00575; EC 2.1.1.80]
  fliG (CLOST_1740): flagellar motor switching and energizing component [K02410]
  fliM (CLOST_1727): FliM [K02416]
  fliY (CLOST_1726): flagellar motor switching and energizing phosphatase [K02417]
  ytxD (CLOST_1731): YtxD [K02556]
  motB (CLOST_1729): motility protein [K02557]

Name of this pathway: Bacterial chemotaxis - Acetoanaerobium sticklandii
KEGG pathway cst02030
Class: Cellular Processes > Cell motility
